MapMan bin: Amino acid metabolism > biosynthesis > pyruvate family
Species: Ostreococcus lucimarinus
Database: MapMan bin assignment (Mercator4 X4, Ensembl Plants 39)
Identifier: 4.1.3
Parent bin: Amino acid metabolism > biosynthesis
Child terms with annotated genes: Amino acid metabolism > biosynthesis > pyruvate family > alanine (1); Amino acid metabolism > biosynthesis > pyruvate family > pyruvate-derived amino acids (8)

Amino acid metabolism > biosynthesis > pyruvate family > alanine (1):
- OSTLU_30612 (predicted protein)

Amino acid metabolism > biosynthesis > pyruvate family > pyruvate-derived amino acids (8):
- OSTLU_34354 (predicted protein)
- OSTLU_44053 (hypothetical protein)
- OSTLU_33086 (hypothetical protein)
- OSTLU_29616 (hypothetical protein)
- OSTLU_31397 (hypothetical protein)
- OSTLU_29150 (predicted protein)
- OSTLU_51596 (hypothetical protein)
- OSTLU_30575 (predicted protein)
